Cellular respiration > glycolysis > cytosolic glycolysis > glyceraldehyde 3-phosphate dehydrogenase activities
Solanum lycopersicum, MapMan bin assignment (PLAZA 5.0)

Identifier: 2.1.1.4
Parent bin: Cellular respiration > glycolysis > cytosolic glycolysis
Child terms with annotated genes: Cellular respiration > glycolysis > cytosolic glycolysis > glyceraldehyde 3-phosphate dehydrogenase activities > NAD-dependent glyceraldehyde 3-phosphate dehydrogenase (4); Cellular respiration > glycolysis > cytosolic glycolysis > glyceraldehyde 3-phosphate dehydrogenase activities > NADP-dependent glyceraldehyde 3-phosphate dehydrogenase (1)

Cellular respiration > glycolysis > cytosolic glycolysis > glyceraldehyde 3-phosphate dehydrogenase activities > NAD-dependent glyceraldehyde 3-phosphate dehydrogenase (4):
Solyc03g111010.4, GAPC2, LOC101255800, Solyc05g005820.4

Cellular respiration > glycolysis > cytosolic glycolysis > glyceraldehyde 3-phosphate dehydrogenase activities > NADP-dependent glyceraldehyde 3-phosphate dehydrogenase (1):
ALDH11A3a
